Drug metabolism - cytochrome P450 in Rhodococcus sp. Leaf225
Subsystem of Rhodococcus_sp__Leaf225_SEED_model (roschlec/phdproject), a genome-scale metabolic model of Rhodococcus sp. Leaf225. It holds 3 reactions and 13 genes.
The model file names no subsystems; reactions are grouped by the subsystem or pathway that their identifiers have in BiGG, VMH, KEGG or MetaCyc, so a group may be only a fragment of its pathway.

1. 4-hydroxy-5-phenyltetrahydro-1,3-oxazin-2-one:NAD+ oxidoreductase (rxn11838_c0), EC 1.1.1.1
   NAD + 4-Hydroxy-5-phenyltetrahydro-1,3-oxazin-2-one <-> NADH + H+ + 5-Phenyl-1,3-oxazinane-2,4-dione  (cytosol_0)
   Genes: fig|1736300.4.peg.69 or fig|1736300.4.peg.81 or fig|1736300.4.peg.1176 or fig|1736300.4.peg.776 or fig|1736300.4.peg.19 or fig|1736300.4.peg.3555 or fig|1736300.4.peg.719 or fig|1736300.4.peg.4055 or fig|1736300.4.peg.2467 or fig|1736300.4.peg.3289 or fig|1736300.4.peg.1306 or fig|1736300.4.peg.4416 or fig|1736300.4.peg.1485

2. alcophosphamide:NAD+ oxidoreductase (rxn11809_c0), EC 1.1.1.1
   NADH + H+ + Aldophosphamide <-> NAD + Alcophosphamide  (cytosol_0)
   Genes: fig|1736300.4.peg.81 or fig|1736300.4.peg.69 or fig|1736300.4.peg.1176 or fig|1736300.4.peg.19 or fig|1736300.4.peg.3555 or fig|1736300.4.peg.776 or fig|1736300.4.peg.719 or fig|1736300.4.peg.4055 or fig|1736300.4.peg.2467 or fig|1736300.4.peg.3289 or fig|1736300.4.peg.1306 or fig|1736300.4.peg.4416 or fig|1736300.4.peg.1485

3. 2-phenyl-1,3-propanediol monocarbamate:NAD+ oxidoreductase (rxn11834_c0), EC 1.1.1.1
   NAD + 2-Phenyl-1,3-propanediol monocarbamate <-> NADH + H+ + 3-Carbamoyl-2-phenylpropionaldehyde  (cytosol_0)
   Genes: fig|1736300.4.peg.81 or fig|1736300.4.peg.69 or fig|1736300.4.peg.19 or fig|1736300.4.peg.3555 or fig|1736300.4.peg.776 or fig|1736300.4.peg.1176 or fig|1736300.4.peg.4055 or fig|1736300.4.peg.719 or fig|1736300.4.peg.4416 or fig|1736300.4.peg.1485 or fig|1736300.4.peg.3289 or fig|1736300.4.peg.2467 or fig|1736300.4.peg.1306

Genes: fig|1736300.4.peg.69, fig|1736300.4.peg.81, fig|1736300.4.peg.1176, fig|1736300.4.peg.776, fig|1736300.4.peg.19, fig|1736300.4.peg.3555, fig|1736300.4.peg.719, fig|1736300.4.peg.4055, fig|1736300.4.peg.2467, fig|1736300.4.peg.3289, fig|1736300.4.peg.1306, fig|1736300.4.peg.4416, fig|1736300.4.peg.1485